EMBL GEMs Paenibacillus dendritiformis C454: Vitamins and Cofactor Biosynthesis
Organism: Paenibacillus dendritiformis C454
6 reactions and 6 genes.
The model file names no subsystems; reactions are grouped by the subsystem or pathway that their identifiers have in BiGG, VMH, KEGG or MetaCyc, so a group may be only a fragment of its pathway.

1. Oxygen Independent coproporphyrinogen-III oxidase (CPPPGOAN2)
   2 S-Adenosyl-L-methionine + Coproporphyrinogen III + 2 NADPH + 2 Ferredoxin (oxidized form 4:2) -> 2 CO2 + 2 5'-Deoxyadenosine + 2 H+ + 2 L-Methionine + 2 NADP+ + Protoporphyrinogen IX + 2 Ferredoxin (reduced form 4:2)  (cytosol)
   Genes: WP_006676896.1

2. Futalosine synthase (FUTS)
   Chorismate + H+ + IMP + Phosphoenolpyruvate -> CO2 + 2 Phosphate + Pyruvate + Futalosine  (cytosol)

3. Futalosine hydrolase (FUTH), EC 3.2.2.26
   H2O + Futalosine -> Hypoxanthine + De-hypoxanthine futalosine  (cytosol)
   Genes: WP_006677172.1

4. Dehypoxanthinylfutalosine cyclase (DHXFUTC)
   2 S-Adenosyl-L-methionine + 2 Flavodoxin reduced + De-hypoxanthine futalosine -> 2 5'-Deoxyadenosine + 2 Flavodoxin semi oxidized + 2 L-Methionine + Cyclic de-hypoxanthine futalosine  (cytosol)
   Genes: WP_006676070.1 or WP_040731715.1

5. 1,4-dihydroxy-6-naphthoate synthase (DHNAS)
   Cyclic de-hypoxanthine futalosine -> 1,4-Dihydroxy-2-naphthoate + D-Glyceraldehyde  (cytosol)
   Genes: WP_006677171.1

6. Phosphopantothenate-cysteine ligase (PPNCL), EC 6.3.2.5
   D-4'-Phosphopantothenate + CTP + L-Cysteine -> N-((R)-4-Phosphopantothenoyl)-L-cysteine + CDP + H+ + Phosphate  (cytosol)
   Genes: WP_006680129.1

Genes: WP_006676896.1, WP_006677171.1, WP_006676070.1, WP_040731715.1, WP_006677172.1, WP_006680129.1